Pathway: Cationic antimicrobial peptide (CAMP) resistance - Corallococcus macrosporus HW-1
KEGG pathway mfu01503
Organism: Corallococcus macrosporus HW-1 (Prokaryotes > Bacteria > Myxococcota > Corallococcus)
Genes are placed on KEGG's reference pathway by orthology. The organism may not use every step.
Class: Human Diseases > Drug resistance: antimicrobial

Cationic antimicrobial peptides (CAMPs) play an important role in host defense against microbial infection and are key components of the innate immune response. These are found among all classes of life ranging from prokaryotes to humans. In addition to the natural peptides, thousands of synthetic variants have been produced. CAMPs weaken the integrity of the bacterial inner and outer membranes and subsequently kill bacterial cells. On the other hand, bacteria have developed a number of mechanisms against CAMPs. These resistance mechanisms include decreased affinity to CAMPs by substitution of anionic cell surface constituents with cationic molecules; biosynthesis and crosslinking of cell envelope components; external trapping mechanisms that bind or neutralize the CAMPs by direct secretion of proteins, or the release of CAMPs binding molecules from the host cell surface; membrane efflux pumps; and production of peptidases.

## Interactions and regulation (reference wiring, genes placed by orthology)
- Key: -> activation, -| inhibition, => induced expression, =| repressed expression, --- binding, -+- dissociation, ..> indirect effect, -/- lost interaction, ... state change.
- LILAB_06210 [acrA] --- LILAB_29035 [tolC]/LILAB_27755 [tolC]/LILAB_29120 [tolC]
- LILAB_31570 [lpxA] -> KDO2-lipid A

## Genes
- LILAB_17810: N-acetylmuramoyl-L-alanine amidase [K01448; EC 3.5.1.28]
- LILAB_27640: N-acetylmuramoyl-L-alanine amidase domain-containing protein [K01448; EC 3.5.1.28]
- LILAB_28135: putative N-acetylmuramoyl-L-alanine amidase [K01448; EC 3.5.1.28]
- LILAB_22720: S1C family peptidase [K04771; EC 3.4.21.107]
- LILAB_13280: S1C family peptidase [K04771; EC 3.4.21.107]
- LILAB_18195: S1C family peptidase [K04771; EC 3.4.21.107]
- LILAB_29780: periplasmic serine protease [K04771; EC 3.4.21.107]
- LILAB_28340: putative lipoprotein [K04771; EC 3.4.21.107]
- LILAB_02730: cyclophilin-type peptidylprolyl cis-trans isomerase [K03767; EC 5.2.1.8]
- LILAB_26985: cyclophilin-type peptidylprolyl cis-trans isomerase [K03767; EC 5.2.1.8]
- LILAB_06210: RND family efflux transporter MFP subunit [K03585]
- LILAB_29035: outer membrane efflux protein [K12340]
- LILAB_27755: efflux transporter, outer membrane efflux protein [K12340]
- LILAB_29120: putative outer membrane macrolide efflux protein [K12340]
- LILAB_31570: UDP-N-acetylglucosamine acyltransferase [K00677; EC 2.3.1.129]
- LILAB_12360: hypothetical protein [K14205; EC 2.3.2.3]
- LILAB_06145: putative lipoprotein
